EMBL GEMs Altererythrobacter namhicola JCM 16345: Methylglyoxal Metabolism
Organism: Altererythrobacter namhicola JCM 16345
4 reactions and 5 genes.
The model file names no subsystems; reactions are grouped by the subsystem or pathway that their identifiers have in BiGG, VMH, KEGG or MetaCyc, so a group may be only a fragment of its pathway.

reaction | equation | compartment | EC | gene rule | PMID
Methylglyoxal synthase | Dihydroxyacetone phosphate -> Methylglyoxal + Phosphate | cytosol | 4.2.3.3 | none (spontaneous) | -
Aldose reductase (methylglyoxal) | H+ + Methylglyoxal + NADPH -> Acetol + NADP+ | cytosol | 1.1.1.- | WP_067786351.1 or WP_067786587.1 | -
Lactoylglutathione lyase | Reduced glutathione + Methylglyoxal -> (R)-S-Lactoylglutathione | cytosol | 4.4.1.5 | WP_067789022.1 | -
Hydroxyacylglutathione hydrolase | H2O + (R)-S-Lactoylglutathione -> Reduced glutathione + H+ + D-Lactate | cytosol | 3.1.2.6 | WP_067785615.1 or WP_067789300.1 | -

Genes: WP_067786351.1, WP_067786587.1, WP_067785615.1, WP_067789300.1, WP_067789022.1